Phospholipid metabolism in Polynucleobacter campilacus

Class: Lipid metabolism. Proteins placed by automatic annotation (unreviewed entries).

Member: acyl phosphate:glycerol-3-phosphate acyltransferase (EC 2.3.1.275). Genes: plsY (CBI31_08055, A0A254Q440)
  an acyl phosphate + sn-glycerol 3-phosphate = a 1-acyl-sn-glycero-3-phosphate + phosphate [RHEA:34075]
Member: phosphate acyltransferase (EC 2.3.1.274). Genes: plsX (CBI31_00460, A0A254PWV9)
  a fatty acyl-[ACP] + phosphate = an acyl phosphate + holo-[ACP] [RHEA:42292]
